Pathway: Terpenoid backbone biosynthesis - Eurypyga helias (sunbittern)
KEGG pathway ehs00900
Organism: Eurypyga helias (sunbittern) (Eukaryotes > Animals > Birds > other Neoaves)
The steps and any description are KEGG's general ones. This genome's genes are matched to them by orthology.
Class: Metabolism > Metabolism of terpenoids and polyketides

[C10-C20 isoprenoid biosynthesis, non-plant eukaryotes (module M00367, complete in this genome)]
Step 1: Dimethylallyl diphosphate + Isopentenyl diphosphate => Geranyl diphosphate. Dimethylallyl diphosphate + Isopentenyl diphosphate <=> Diphosphate + Geranyl diphosphate (R01658, EC 2.5.1.1). Catalysed by farnesyl diphosphate synthase: FDPS (104515112); geranylgeranyl diphosphate synthase, type III: GGPS1 (104506903).
Step 2: Geranyl diphosphate + Isopentenyl diphosphate => trans,trans-Farnesyl diphosphate. Geranyl diphosphate + Isopentenyl diphosphate <=> Diphosphate + trans,trans-Farnesyl diphosphate (R02003, EC 2.5.1.10). Catalysed by farnesyl diphosphate synthase: FDPS; geranylgeranyl diphosphate synthase, type III: GGPS1.
Step 3: trans,trans-Farnesyl diphosphate + Isopentenyl diphosphate => Geranylgeranyl diphosphate. trans,trans-Farnesyl diphosphate + Isopentenyl diphosphate <=> Diphosphate + Geranylgeranyl diphosphate (R02061, EC 2.5.1.29). Catalysed by geranylgeranyl diphosphate synthase, type III: GGPS1.

[C5 isoprenoid biosynthesis, mevalonate pathway (module M00095, partly present)]
Step 1: Acetyl-CoA <=> Acetoacetyl-CoA. 2 Acetyl-CoA <=> CoA + Acetoacetyl-CoA (R00238, EC 2.3.1.9). Catalysed by acetyl-CoA C-acetyltransferase: ACAT2 (104503398), ACAT1 (104508317).
Step 2: Acetoacetyl-CoA + Acetyl-CoA => (S)-3-Hydroxy-3-methylglutaryl-CoA. (S)-3-Hydroxy-3-methylglutaryl-CoA + CoA <=> Acetyl-CoA + H2O + Acetoacetyl-CoA (R01978, EC 2.3.3.10). Catalysed by hydroxymethylglutaryl-CoA synthase: HMGCS1 (104515033).
Step 3: (S)-3-Hydroxy-3-methylglutaryl-CoA => (R)-Mevalonate. (R)-Mevalonate + CoA + 2 NADP+ <=> (S)-3-Hydroxy-3-methylglutaryl-CoA + 2 NADPH + 2 H+ (R02082, EC 1.1.1.34). Catalysed by hydroxymethylglutaryl-CoA reductase (NADPH): HMGCR (104517362).
Step 4: (R)-Mevalonate => (R)-5-Phosphomevalonate. ATP + (R)-Mevalonate <=> ADP + (R)-5-Phosphomevalonate (R02245, EC 2.7.1.36). Catalysed by mevalonate kinase: MVK (104511272).
Step 5: (R)-5-Phosphomevalonate => (R)-5-Diphosphomevalonate. Reaction R03245. No gene is listed for this step.
Step 6: (R)-5-Diphosphomevalonate => Isopentenyl diphosphate. Reaction R01121. No gene is listed for this step.
Step 7: Isopentenyl diphosphate <=> Dimethylallyl diphosphate (R01123, EC 5.3.3.2). Catalysed by isopentenyl-diphosphate Delta-isomerase: 104510810.

[Further reactions]
* trans,trans-Farnesyl diphosphate => ditrans,polycis-Polyprenyl diphosphate. trans,trans-Farnesyl diphosphate + n Isopentenyl diphosphate <=> ditrans,polycis-Polyprenyl diphosphate + n Diphosphate (R05556, EC 2.5.1.87). Catalysed by ditrans,polycis-polyprenyl diphosphate synthase: DHDDS (104507373); dehydrodolichyl diphosphate syntase complex subunit NUS1: NUS1 (104504319).
* trans,trans-Farnesyl diphosphate => all-trans-Decaprenyl diphosphate. trans,trans-Farnesyl diphosphate + 7 Isopentenyl diphosphate <=> all-trans-Decaprenyl diphosphate + 7 Diphosphate (R09249, EC 2.5.1.91). Catalysed by decaprenyl-diphosphate synthase subunit 1: PDSS1 (104511668).
* trans,trans-Farnesyl diphosphate => S-Farnesyl protein. trans,trans-Farnesyl diphosphate + Protein-cysteine <=> S-Farnesyl protein + Diphosphate (R09844, EC 2.5.1.58). Catalysed by protein farnesyltransferase/geranylgeranyltransferase type-1 subunit alpha: FNTA (104509983).
* Protein C-terminal S-farnesyl-L-cysteine => Protein C-terminal S-farnesyl-L-cysteine methyl ester. S-Adenosyl-L-methionine + Protein C-terminal S-farnesyl-L-cysteine <=> S-Adenosyl-L-homocysteine + Protein C-terminal S-farnesyl-L-cysteine methyl ester (R04496, EC 2.1.1.100). Catalysed by protein-S-isoprenylcysteine O-methyltransferase: ICMT (104509644).
* Farnesylcysteine => 2-trans,6-trans-Farnesal. Farnesylcysteine + Oxygen + H2O <=> 2-trans,6-trans-Farnesal + L-Cysteine + Hydrogen peroxide (R09562, EC 1.8.3.5, 1.8.3.6). Catalysed by prenylcysteine oxidase / farnesylcysteine lyase: PCYOX1L (104503478), PCYOX1 (104507742).

[Modules complete in this genome]
* C10-C20 isoprenoid biosynthesis, non-plant eukaryotes (M00367)
